EMBL GEMs Peptoniphilus urinimassiliensis Marseille P3195: Amino Acid Metabolism
Organism: Peptoniphilus urinimassiliensis Marseille P3195
3 reactions and 1 gene.
The model file names no subsystems; reactions are grouped by the subsystem or pathway that their identifiers have in BiGG, VMH, KEGG or MetaCyc, so a group may be only a fragment of its pathway.

1. Phenylacetate-CoA ligase (indoleacetate)
   ATP + CoA + Indole 3 acetate -> AMP + Diphosphate + S-2-(indol-3-yl)acetyl-CoA  (cytosol)

2. Pyridoxal-5-phosphate synthase
   Glyceraldehyde 3-phosphate + L-Glutamine + Alpha-D-Ribose 5-phosphate -> L-Glutamate + H+ + 3 H2O + Phosphate + Pyridoxal 5'-phosphate  (cytosol)

3. Ornithine transacetylase, EC 2.3.1.35
   N2-Acetyl-L-ornithine + L-Glutamate <-> N-Acetyl-L-glutamate + Ornithine  (cytosol)
   Genes: WP_077074408.1